Organism: Antricoccus suffuscus. Proteins placed by automatic annotation (unreviewed entries).

Sub-pathway: L-alanine and anthranilate from L-kynurenine
Step 1 of 1: kynureninase (EC 3.7.1.3). Genes: kynU (CLV47_11770, A0A2T0ZVS4)
  3-hydroxy-L-kynurenine + H2O = 3-hydroxyanthranilate + L-alanine + H(+) [RHEA:25143]
  L-kynurenine + H2O = anthranilate + L-alanine + H(+) [RHEA:16813]

Pathway: L-kynurenine degradation (amino-acid degradation) in Antricoccus suffuscus.
